# Other glycan degradation - Luteibacter anthropi
KEGG pathway lanh00511
Organism: Luteibacter anthropi (Prokaryotes > Bacteria > other Gammaproteobacteria > Luteibacter)
Projected from a reference pathway through KEGG orthologs, so not all of it need apply to this organism.
Class: Metabolism > Glycan biosynthesis and metabolism

## Genes
- KR767_07440: family 20 glycosylhydrolase [K12373; EC 3.2.1.52]
- KR767_02485: glycoside hydrolase family 2 protein [K01192; EC 3.2.1.25]
- KR767_19095: alpha-L-fucosidase [K01206; EC 3.2.1.51]
- KR767_19755: N(4)-(beta-N-acetylglucosaminyl)-L-asparaginase [K01444; EC 3.5.1.26]
- KR767_09270: glycosyl hydrolase [K01201; EC 3.2.1.45]
